Organism: Paraburkholderia lacunae. Proteins placed by automatic annotation (unreviewed entries).

Member: tRNA (guanine(46)-N(7))-methyltransferase (EC 2.1.1.33). Genes: trmB (DLM46_00675, A0A370NFT6)
  guanosine(46) in tRNA + S-adenosyl-L-methionine = N(7)-methylguanosine(46) in tRNA + S-adenosyl-L-homocysteine [RHEA:42708]

Pathway: N(7)-methylguanine-tRNA biosynthesis (trna modification) in Paraburkholderia lacunae.
